# Pyrimidine metabolism - Archaeoglobus sulfaticallidus
KEGG pathway ast00240
Organism: Archaeoglobus sulfaticallidus (Prokaryotes > Archaea > Methanobacteriota > Archaeoglobus)
Projected from a reference pathway through KEGG orthologs, so not all of it need apply to this organism.
Class: Metabolism > Nucleotide metabolism

## De novo pyrimidine biosynthesis, glutamine (+ PRPP) => UMP (module M00051, complete in this genome)
(1) L-Glutamine => Carbamoyl phosphate. 2 ATP + L-Glutamine + HCO3- + H2O <=> 2 ADP + Orthophosphate + L-Glutamate + Carbamoyl phosphate (R00575, EC 6.3.5.5). Catalysed by carbamoyl-phosphate synthase large subunit: Asulf_00416; carbamoyl-phosphate synthase small subunit: Asulf_00417.
(2) Carbamoyl phosphate => N-Carbamoyl-L-aspartate. Carbamoyl phosphate + L-Aspartate <=> Orthophosphate + N-Carbamoyl-L-aspartate (R01397, EC 2.1.3.2). Catalysed by aspartate carbamoyltransferase catalytic subunit: Asulf_01201; aspartate carbamoyltransferase regulatory subunit: Asulf_01200.
(3) N-Carbamoyl-L-aspartate <=> (S)-Dihydroorotate. (S)-Dihydroorotate + H2O <=> N-Carbamoyl-L-aspartate (R01993, EC 3.5.2.3). Catalysed by dihydroorotase: Asulf_02276.
(4) (S)-Dihydroorotate <=> Orotate. (S)-Dihydroorotate + NAD+ <=> Orotate + H+ + NADH (R01869, EC 1.3.1.14). Catalysed by dihydroorotate dehydrogenase electron transfer subunit: Asulf_00377; dihydroorotate dehydrogenase (NAD+) catalytic subunit: Asulf_00378.
(5) Orotate + 5-Phospho-alpha-D-ribose 1-diphosphate <=> Orotidine 5'-phosphate. Orotidine 5'-phosphate + Diphosphate <=> Orotate + 5-Phospho-alpha-D-ribose 1-diphosphate (R01870, EC 2.4.2.10). Catalysed by orotate phosphoribosyltransferase: Asulf_00220.
(6) Orotidine 5'-phosphate => UMP. Orotidine 5'-phosphate <=> UMP + CO2 (R00965, EC 4.1.1.23). Catalysed by orotidine-5'-phosphate decarboxylase: Asulf_00162.

## Pyrimidine ribonucleotide biosynthesis, UMP => UDP/UTP,CDP/CTP (module M00052, complete in this genome)
(1) UMP <=> UDP. ATP + UMP <=> ADP + UDP (R00158, EC 2.7.4.22). Catalysed by uridylate kinase: Asulf_01067.
(2) UDP <=> UTP. ATP + UDP <=> ADP + UTP (R00156, EC 2.7.4.6). Catalysed by nucleoside-diphosphate kinase: Asulf_02259.
(3) UTP => CTP. ATP + UTP + Ammonia <=> ADP + Orthophosphate + CTP (R00571, EC 6.3.4.2). Catalysed by CTP synthase: Asulf_00795. Alternatively: ATP + UTP + L-Glutamine + H2O <=> ADP + Orthophosphate + CTP + L-Glutamate (R00573, EC 6.3.4.2). Catalysed by CTP synthase: Asulf_00795.
(4) CTP <=> CDP. ATP + CDP <=> ADP + CTP (R00570, EC 2.7.4.6). Catalysed by nucleoside-diphosphate kinase: Asulf_02259.

## Pyrimidine deoxyribonucleotide biosynthesis, UDP => dTTP (module M00938, partly present)
(1) UDP => dUDP. dUDP + Thioredoxin disulfide + H2O <=> Thioredoxin + UDP (R02018, EC 1.17.4.1). Catalysed by ribonucleoside-diphosphate reductase alpha chain: Asulf_01650.
(2) dUDP <=> dUTP. ATP + dUDP <=> ADP + dUTP (R02331, EC 2.7.4.6). Catalysed by nucleoside-diphosphate kinase: Asulf_02259.
(3) dUTP => dUMP. dUTP + H2O <=> dUMP + Diphosphate (R02100, EC 3.6.1.23). Catalysed by dUTP diphosphatase: Asulf_01022.
(4) dUMP => dTMP. dUMP + 5,10-Methylenetetrahydrofolate <=> Dihydrofolate + dTMP (R02101, EC 2.1.1.45). Catalysed by thymidylate synthase: Asulf_02132.
(5) dTMP => dTDP. ATP + dTMP <=> ADP + dTDP (R02094, EC 2.7.4.9). Catalysed by dTMP kinase: Asulf_00227.
(6) dTDP <=> dTTP. ATP + dTDP <=> ADP + dTTP (R02093, EC 2.7.4.6). Catalysed by nucleoside-diphosphate kinase: Asulf_02259.

## Deoxyribonucleotide biosynthesis, ADP/GDP/CDP/UDP => dATP/dGTP/dCTP/dUTP (module M00053, partly present)
(1) ADP => dADP. dADP + Thioredoxin disulfide + H2O <=> Thioredoxin + ADP (R02017, EC 1.17.4.1). Catalysed by ribonucleoside-diphosphate reductase alpha chain: Asulf_01650.
(2) dADP => dATP. ATP + dADP <=> ADP + dATP (R01137, EC 2.7.4.6). Catalysed by nucleoside-diphosphate kinase: Asulf_02259.
(3) New starting compound: GDP => dGDP. dGDP + Thioredoxin disulfide + H2O <=> GDP + Thioredoxin (R02019, EC 1.17.4.1). Catalysed by ribonucleoside-diphosphate reductase alpha chain: Asulf_01650.
(4) dGDP => dGTP. ATP + dGDP <=> ADP + dGTP (R01857, EC 2.7.4.6). Catalysed by nucleoside-diphosphate kinase: Asulf_02259.
(5) New starting compound: CDP => dCDP. dCDP + Thioredoxin disulfide + H2O <=> Thioredoxin + CDP (R02024, EC 1.17.4.1). Catalysed by ribonucleoside-diphosphate reductase alpha chain: Asulf_01650.
(6) dCDP <=> dCTP. ATP + dCDP <=> ADP + dCTP (R02326, EC 2.7.4.6). Catalysed by nucleoside-diphosphate kinase: Asulf_02259.
(7) New starting compound: UDP => dUDP. Reaction R02018 (Asulf_01650), as in step 1 of module M00938.
(8) dUDP <=> dUTP. Reaction R02331 (Asulf_02259), as in step 2 of module M00938.

## Further reactions
- Uracil => UMP. UMP + Diphosphate <=> Uracil + 5-Phospho-alpha-D-ribose 1-diphosphate (R00966, EC 2.4.2.9). Catalysed by uracil phosphoribosyltransferase: Asulf_00144.
- UMP => Uracil. UMP + Orthophosphate <=> Uracil + D-Ribose 1,5-bisphosphate (R10838, EC 2.4.2.57). Catalysed by AMP phosphorylase: Asulf_01771, Asulf_01770.
- dUMP => dUDP. ATP + dUMP <=> ADP + dUDP (R02098, EC 2.7.4.9). Catalysed by dTMP kinase: Asulf_00227.
- CMP <=> CDP. ATP + CMP <=> ADP + CDP (R00512, EC 2.7.4.25). Catalysed by CMP/dCMP kinase: Asulf_00103.
- CMP => Cytosine. CMP + Orthophosphate <=> Cytosine + D-Ribose 1,5-bisphosphate (R10837, EC 2.4.2.57). Catalysed by AMP phosphorylase: Asulf_01771, Asulf_01770.
- dCMP => dUMP. dCMP + H2O <=> dUMP + Ammonia (R01663, EC 3.5.4.12). Catalysed by dCMP deaminase: Asulf_00285.
- dCMP <=> dCDP. ATP + dCMP <=> ADP + dCDP (R01665, EC 2.7.4.25). Catalysed by CMP/dCMP kinase: Asulf_00103.
- 2'-Deoxy-5-hydroxymethylcytidine-5'-diphosphate => 2'-Deoxy-5-hydroxymethylcytidine-5'-triphosphate. 2'-Deoxy-5-hydroxymethylcytidine-5'-diphosphate + ATP <=> 2'-Deoxy-5-hydroxymethylcytidine-5'-triphosphate + ADP (R00139, EC 2.7.4.6). Catalysed by nucleoside-diphosphate kinase: Asulf_02259.

## Modules complete in this genome
- De novo pyrimidine biosynthesis, glutamine (+ PRPP) => UMP (M00051)
- Pyrimidine ribonucleotide biosynthesis, UMP => UDP/UTP,CDP/CTP (M00052)
- Pentose bisphosphate pathway (nucleoside degradation), archaea, nucleoside/NMP => 3-PGA/glycerone phosphate (M00968)
